Organism: Candidatus Liberibacter solanacearum. Proteins placed by automatic annotation (unreviewed entries).

Sub-pathway: glutaryl-CoA from L-lysine
Step 6 of 6: dihydrolipoyllysine-residue succinyltransferase (EC 2.3.1.61). Genes: DJ66_0168 (A0A0F4VMP6)
  N(6)-[(R)-dihydrolipoyl]-L-lysyl-[protein] + succinyl-CoA = N(6)-[(R)-S(8)-succinyldihydrolipoyl]-L-lysyl-[protein] + CoA [RHEA:15213]

Pathway: L-lysine degradation via saccharopine pathway (amino-acid degradation) in Candidatus Liberibacter solanacearum.
